Isopentenyl diphosphate biosynthesis via mevalonate pathway in Rhamnella rubrinervis

Class: Isoprenoid biosynthesis. Proteins placed by automatic annotation (unreviewed entries).

Sub-pathway: isopentenyl diphosphate from (R)-mevalonate
Step 1 of 3: mevalonate kinase (EC 2.7.1.36). Genes: FNV43_RR04901 (A0A8K0HMY4)
  (R)-mevalonate + ATP = (R)-5-phosphomevalonate + ADP + H(+) [RHEA:17065]

Not placed at a step:
Other members. Genes: FNV43_RR08405 (A0A8K0H897)
